# Pentose and glucuronate interconversions - Bifidobacterium fermentum
KEGG pathway bfk00040
Organism: Bifidobacterium fermentum (Prokaryotes > Bacteria > Actinomycetota > Bifidobacterium)
Derived from the reference map by orthology, which does not show that the pathway is active here.
Class: Metabolism > Carbohydrate metabolism

Reactions
  UDP-glucose <=> UDP-glucuronate. UDP-glucose + H2O + 2 NAD+ <=> UDP-glucuronate + 2 NADH + 2 H+ (R00286, EC 1.1.1.22). Catalysed by UDPglucose 6-dehydrogenase: QN062_05355.
  D-Xylulose <=> D-Xylulose 5-phosphate. ATP + D-Xylulose <=> ADP + D-Xylulose 5-phosphate (R01639, EC 2.7.1.17). Catalysed by xylulokinase: QN062_01235, QN062_07375.
  D-Glucose 1-phosphate => UDP-glucose. UTP + D-Glucose 1-phosphate <=> Diphosphate + UDP-glucose (R00289, EC 2.7.7.9). Catalysed by UTP--glucose-1-phosphate uridylyltransferase: QN062_01615.
  3-Dehydro-L-gulonate 6-phosphate => L-Xylulose 5-phosphate. 3-Dehydro-L-gulonate 6-phosphate + H+ <=> L-Xylulose 5-phosphate + CO2 (R07125, EC 4.1.1.85). Catalysed by 3-dehydro-L-gulonate-6-phosphate decarboxylase: QN062_08905.
  D-Xylose <=> D-Xylulose (R01432, EC 5.3.1.5). Catalysed by xylose isomerase: xylA (QN062_07380).
  2-Dehydro-3-deoxy-D-gluconate <=> (4S)-4,6-Dihydroxy-2,5-dioxohexanoate. 2-Dehydro-3-deoxy-D-gluconate + NAD+ <=> (4S)-4,6-Dihydroxy-2,5-dioxohexanoate + NADH + H+ (R01542, EC 1.1.1.127). Catalysed by 2-dehydro-3-deoxy-D-gluconate 5-dehydrogenase: QN062_03450.
  D-Ribulose 5-phosphate <=> D-Xylulose 5-phosphate (R01529, EC 5.1.3.1). Catalysed by ribulose-phosphate 3-epimerase: rpe (QN062_01690).
  L-Ribulose 5-phosphate <=> L-Xylulose 5-phosphate (R03244, EC 5.1.3.22). Catalysed by L-ribulose-5-phosphate 3-epimerase: QN062_08910.
  L-Ribulose 5-phosphate <=> D-Xylulose 5-phosphate (R05850, EC 5.1.3.4). Catalysed by L-ribulose-5-phosphate 4-epimerase: QN062_01225, QN062_08925.
